One subsystem of EMBL GEMs Chitinophaga eiseniae DSM 22224, a genome-scale metabolic model of Chitinophaga eiseniae DSM 22224: 5 reactions and 3 genes.
The model file names no subsystems; reactions are grouped by the subsystem or pathway that their identifiers have in BiGG, VMH, KEGG or MetaCyc, so a group may be only a fragment of its pathway.

- 3 H2O + Beta-1,3/1,4-glucan (Barley, n=4, Glc beta1->3,4 Glc) → 4 D-Glucose in the cytosol. Glucan hydrolysis by beta-1,4- and beta-1,3 glucosidase, encoded by WP_078668706.1 or WP_078672432.1.
- 5 H2O + Beta-1,3/1,4-glucan (Barley, n=6, Glc beta1->3,4 Glc) → 6 D-Glucose in the cytosol. Glucan hydrolysis by beta-1,4- and beta-1,3 glucosidase, encoded by WP_078668706.1 or WP_078672432.1.
- 249 H2O + Beta-1,3/1,4-glucan (Barley, n=1500, Glc beta1->3,4 Glc) → 250 Beta-1,3/1,4-glucan (Barley, n=6, Glc beta1->3,4 Glc) in the extracellular space. Glucan hydrolysis by beta-1,4- and beta-1,3 glucosidase, encoded by WP_078668097.1.
- 309 H2O + Beta-1,3/1,4-glucan (Barley, n=1500, Glc beta1->3,4 Glc) → 180 Beta-1,3/1,4-glucan (Barley, n=4, Glc beta1->3,4 Glc) + 130 Beta-1,3/1,4-glucan (Barley, n=6, Glc beta1->3,4 Glc) in the extracellular space. Glucan hydrolysis by beta-1,4- and beta-1,3 glucosidase, encoded by WP_078668097.1.
- 374 H2O + Beta-1,3/1,4-glucan (Barley, n=1500, Glc beta1->3,4 Glc) → 375 Beta-1,3/1,4-glucan (Barley, n=4, Glc beta1->3,4 Glc) in the extracellular space. Glucan hydrolysis by beta-1,4- and beta-1,3 glucosidase, encoded by WP_078668097.1.

Genes: WP_078668706.1, WP_078672432.1, WP_078668097.1

Subsystem: Glucan Metabolism